One subsystem of AGORA2 Clostridium clostridioforme 90A6, a genome-scale metabolic model of Clostridium clostridioforme 90A6, version 2.01: 14 reactions and 1 gene.

1. Chorismate pyruvate lyase, EC 4.1.3.40
   chorismate => 4-hydroxybenzoate + Pyruvate  (cytosol)

2. Hydroxybenzoate octaprenyltransferase, EC 2.5.1.39
   4-hydroxybenzoate + all-trans-Octaprenyl diphosphate => 3-Octaprenyl-4-hydroxybenzoate + Diphosphate  (cytosol)

3. Octaprenyl-hydroxybenzoate decarboxylase, EC 4.1.1.-
   3-Octaprenyl-4-hydroxybenzoate + proton => 2-Octaprenylphenol + Carbon dioxide  (cytosol)

4. 2-Octaprenylphenol hydroxylase (anaerobic)
   2-Octaprenylphenol + 2 ATP + 3 Water + Nicotinamide adenine dinucleotide => 2-Octaprenyl-6-hydroxyphenol + 2 ADP + 3 proton + Nicotinamide adenine dinucleotide - reduced + 2 hydrogenphosphate  (cytosol)

5. 2-octaprenyl-6-hydroxyphenol methylase, EC 2.1.1.222, 2.1.1.64
   2-Octaprenyl-6-hydroxyphenol + S-Adenosyl-L-methionine => 2-Octaprenyl-6-methoxyphenol + S-Adenosyl-L-homocysteine + proton  (cytosol)

6. 2-octaprenyl-6-methoxyphenol hydroxylase (anaerobic), EC 1.14.13.-
   2-Octaprenyl-6-methoxyphenol + 2 ATP + 3 Water + Nicotinamide adenine dinucleotide => 2-Octaprenyl-6-methoxy-1,4-benzoquinol + 2 ADP + 3 proton + Nicotinamide adenine dinucleotide - reduced + 2 hydrogenphosphate  (cytosol)

7. 2-Octaprenyl-6-methoxy-benzoquinol methylase, EC 2.1.1.201
   2-Octaprenyl-6-methoxy-1,4-benzoquinol + S-Adenosyl-L-methionine => 2-Octaprenyl-3-methyl-6-methoxy- 1,4-benzoquinol + S-Adenosyl-L-homocysteine + proton  (cytosol)

8. 2-Octaprenyl-3-methyl-6-methoxy-1,4-benzoquinol hydroxylase (anaerobic), EC 1.14.13.-
   2-Octaprenyl-3-methyl-6-methoxy- 1,4-benzoquinol + 2 ATP + 3 Water + Nicotinamide adenine dinucleotide => 2-Octaprenyl-3-methyl-5-hydroxy-6-methoxy-1,4-benzoquinol + 2 ADP + 3 proton + Nicotinamide adenine dinucleotide - reduced + 2 hydrogenphosphate  (cytosol)

9. 3-Dimethylubiquinonol 3-methyltransferase, EC 2.1.1.64
   2-Octaprenyl-3-methyl-5-hydroxy-6-methoxy-1,4-benzoquinol + S-Adenosyl-L-methionine => S-Adenosyl-L-homocysteine + proton + Ubiquinol-8  (cytosol)

10. S-adenosylmethione:2-demthylmenaquinone methyltransferase (menaquinone 7), reversed, EC 2.1.1.163
   S-Adenosyl-L-homocysteine + proton + Menaquinone 7 => 2-Demethylmenaquinone 7 + S-Adenosyl-L-methionine  (cytosol)

11. 1,4-dihydroxy-2-naphthoate polyprenyltransferase, EC 2.5.1.74
   2-Demethylmenaquinone 7 + Carbon dioxide + Nicotinamide adenine dinucleotide - reduced + Diphosphate => 1,4-Dihydroxy-2-naphthoate + all-trans-Heptaprenyl diphosphate + Nicotinamide adenine dinucleotide  (cytosol)

12. 1,4-dihydroxy-2-naphthoate octaprenyltransferase, EC 2.5.1.74
   1,4-Dihydroxy-2-naphthoate + proton + all-trans-Octaprenyl diphosphate => 2-Demethylmenaquinol 8 + Carbon dioxide + Diphosphate  (cytosol)

13. S-adenosylmethione:2-demthylmenaquinole methyltransferase (menaquinone 8), EC 2.1.1.163
   2-Demethylmenaquinol 8 + S-Adenosyl-L-methionine => S-Adenosyl-L-homocysteine + proton + Menaquinol 8  (cytosol)

14. S-adenosylmethione:2-demthylmenaquinone methyltransferase (menaquinone 8)
   2-Demethylmenaquinone 8 + S-Adenosyl-L-methionine <=> S-Adenosyl-L-homocysteine + proton + Menaquinone 8  (cytosol)
   Genes: 999406.3.5008.peg

Subsystem: Ubiquinone and other terpenoid-quinone biosynthesis